UMP biosynthesis via salvage pathway in Thermomicrobium roseum DSM 5159

Class: Pyrimidine metabolism. Proteins placed by automatic annotation (unreviewed entries).

Other members. Genes: upp (trd_A0693, B9L4H9)
